# Naphthalene degradation - Mycolicibacterium vaccae
KEGG pathway mvq00626
Organism: Mycolicibacterium vaccae (Prokaryotes > Bacteria > Actinomycetota > Mycolicibacterium)
Projected from a reference pathway through KEGG orthologs, so not all of it need apply to this organism.
Class: Metabolism > Xenobiotics biodegradation and metabolism

[Reactions]
* 1-Hydroxymethylnaphthalene => 1-Naphthaldehyde. 1-Hydroxymethylnaphthalene + NAD+ <=> 1-Naphthaldehyde + NADH + H+ (R06917, EC 1.1.1.1). Catalysed by alcohol dehydrogenase: MYVA_0506; S-(hydroxymethyl)glutathione dehydrogenase / alcohol dehydrogenase: MYVA_5046; alcohol dehydrogenase, propanol-preferring: adhA (MYVA_3003), adhX (MYVA_1218), adh2 (MYVA_5929).
* (2-Naphthyl)methanol => 2-Naphthaldehyde. (2-Naphthyl)methanol + NAD+ <=> 2-Naphthaldehyde + NADH + H+ (R06927, EC 1.1.1.1). Catalysed by alcohol dehydrogenase: MYVA_0506; S-(hydroxymethyl)glutathione dehydrogenase / alcohol dehydrogenase: MYVA_5046; alcohol dehydrogenase, propanol-preferring: adhA, adhX, adh2.
